# Caprolactam degradation - Marinagarivorans cellulosilyticus
KEGG pathway marq00930
Organism: Marinagarivorans cellulosilyticus (Prokaryotes > Bacteria > other Gammaproteobacteria > Marinagarivorans)
Derived from the reference map by orthology, which does not show that the pathway is active here.
Only part of this genome's gene assignments is listed here.
Class: Metabolism > Xenobiotics biodegradation and metabolism

## Reactions
epsilon-Caprolactone => 6-Hydroxyhexanoic acid. epsilon-Caprolactone + H2O <=> 6-Hydroxyhexanoic acid (R03751, EC 3.1.1.17). Catalysed by gluconolactonase: MARGE09_P0022.
5-Carboxy-2-pentenoyl-CoA => (3S)-3-Hydroxyadipyl-CoA. 5-Carboxy-2-pentenoyl-CoA + H2O <=> (3S)-3-Hydroxyadipyl-CoA (R06942, EC 4.2.1.17). Catalysed by 3-hydroxyacyl-CoA dehydrogenase / enoyl-CoA hydratase / 3-hydroxybutyryl-CoA epimerase / enoyl-CoA isomerase: MARGE09_P2275.
(3S)-3-Hydroxyadipyl-CoA => 3-Oxoadipyl-CoA. (3S)-3-Hydroxyadipyl-CoA + NAD+ <=> 3-Oxoadipyl-CoA + NADH + H+ (R06941, EC 1.1.1.35). Catalysed by 3-hydroxyacyl-CoA dehydrogenase / enoyl-CoA hydratase / 3-hydroxybutyryl-CoA epimerase / enoyl-CoA isomerase: MARGE09_P2275.
